Organism: Beta vulgaris subsp. vulgaris
Source: MapMan bin assignment (MapMan store resource 534)

Genes assigned to this bin (1):
- bv7_177880_ksai

MapMan bin: Protein translocation > mitochondrion > outer mitochondrion membrane TOM translocation system > regulatory component Tom7
Identifier: 23.2.1.7
Parent bin: Protein translocation > mitochondrion > outer mitochondrion membrane TOM translocation system
